Methane metabolism in Diplocloster agilis
Subsystem of 2850323.3 (emmamglass/ProbioticsAndWomensHealth), a genome-scale metabolic model of Diplocloster agilis. It holds 12 reactions and 26 genes.
The model file names no subsystems; reactions are grouped by the subsystem or pathway that their identifiers have in BiGG, VMH, KEGG or MetaCyc, so a group may be only a fragment of its pathway.
The model names genes by KEGG entries, such as bprl:CL2_01640. These are probably homologs, not this organism's own genes.

- Glyceraldehyde3-phosphate + Glycerone-phosphate <-> D-fructose-1,6-bisphosphate in the cytosol. Fructose-Bisphosphate Aldolase, Putative (EC 4.1.2.13), encoded by bprl:CL2_01640 or vhr:AL538_00170 or anr:Ana3638_07130 or cmiu:B1H56_08575 or pgm:PGRAT_23520 or ciu:G4D55_19690 or abao:BEQ56_00885 or str:Sterm_0657.
- ATP + D-fructose-6-phosphate <-> ADP + H+ + D-fructose-1,6-bisphosphate in the cytosol. Phosphofructokinase (EC 2.7.1.11), encoded by rix:RO1_25700 or bprs:CK3_24450 or rim:ROI_40970.
- H2O + D-fructose-1,6-bisphosphate <-> Phosphate + D-fructose-6-phosphate in the cytosol. Fructose-1,6-Bisphosphatase, Putative / D-Fructose-1,6-Bisphosphate 1-Phosphohydrolase, Putative / Fbpase, Putative (EC 3.1.3.11), encoded by cct:CC1_33700.
- D-arabino-6-Phospho-hex-3-ulose <-> D-fructose-6-phosphate in the cytosol. D-Arabino-Hex-3-Ulose-6-Phosphate Isomerase (EC 5.3.1.27), encoded by vsh:BSZ05_17120 or psab:PSAB_23290 or hals:D7D81_05750.
- S-Formylglutathione + H2O <-> GSH + Formate + H+ in the cytosol. S-FORMYLGLUTATHIONE-HYDROLASE-RXN (EC 3.1.2.12), encoded by sure:SporoP32a_09370 or pgi:PG_0425 or srd:SD10_06820.
- NADP + Formate -> NADPH + CO2 in the cytosol. Formate dehydrogenase (NADP+) (EC 1.17.1.10, 1.2.1.43), encoded by psel:GM415_12865.
- Formylmethanofuran + H2O <-> Methanofuran + Formate in the cytosol. rxn07849 (EC 1.2.99.5), encoded by dth:DICTH_1969 or doa:AXF15_11390.
- CO2 + 3 H+ + Reducedferredoxin <-> CO + H2O + Oxidizedferredoxin in the cytosol. carbon-monoxide,water:ferredoxin oxidoreductase (EC 1.2.7.4), encoded by mvn:Mevan_0811 or meb:Abm4_1437.
- Methanamine + L-Glutamate <-> N-Methyl-L-glutamate + NH3 in the cytosol. Methylamine:L-glutamate N-methyltransferase (EC 2.1.1.21), encoded by bpro:PMF13cell1_01335.
- 10-[(2S,3S,4R)-5-{[(1S)-1-carboxylatoethyl phosphonato]oxy}-2,3,4-trihydroxypentyl]-8-hydroxy- 2,4-dioxo-2H,3H,4H,10H-pyrimido[4,5-b]quinolin-3-ide + L-Glutamate + GTP -> Coenzyme F420-1 + Phosphate + GDP + H+ in the cytosol. L-glutamate:coenzyme F420-0 ligase (GDP-forming) (EC 6.3.2.31), encoded by metz:METMT2_1045.
- Coenzyme F420-1 + L-Glutamate + GTP -> Coenzyme F420 + Phosphate + GDP + H+ in the cytosol. L-glutamate:coenzyme F420-1 ligase (GDP-forming) (EC 6.3.2.34), encoded by metz:METMT2_1045.
- H4MPT + L-Serine <-> 5,10-Methylenetetrahydromethanopterin + H2O + Glycine in the cytosol. 5,10-methylenetetrahydromethanopterin:glycine hydroxymethyltransferase (EC 2.1.2.-, 2.1.2.1), encoded by rix:RO1_04060.

Genes: bprl:CL2_01640, vhr:AL538_00170, anr:Ana3638_07130, cmiu:B1H56_08575, pgm:PGRAT_23520, ciu:G4D55_19690, abao:BEQ56_00885, str:Sterm_0657, rix:RO1_25700, bprs:CK3_24450, rim:ROI_40970, vsh:BSZ05_17120, psab:PSAB_23290, hals:D7D81_05750, sure:SporoP32a_09370, pgi:PG_0425, srd:SD10_06820, psel:GM415_12865, mvn:Mevan_0811, meb:Abm4_1437, cct:CC1_33700, dth:DICTH_1969, doa:AXF15_11390, bpro:PMF13cell1_01335, metz:METMT2_1045, rix:RO1_04060